Organism: Rostratula benghalensis. Proteins placed by automatic annotation (unreviewed entries).

Sub-pathway: FMN from riboflavin (ATP route)
Step 1 of 1: riboflavin kinase (EC 2.7.1.26). Genes: Rfk_0 (ROSBEN_R11167, A0A7L0CVD1)
  riboflavin + ATP = FMN + ADP + H(+) [RHEA:14357]

Not placed at a step:
Other members. Genes: Rfk_1 (ROSBEN_R15257, A0A7L0D2C0)

Pathway: FMN biosynthesis (cofactor biosynthesis) in Rostratula benghalensis.
